dZTP biosynthesis in Hypericibacter adhaerens
Subsystem of Hypericibacter-adhaerens (paromita98/RECONSTRUCTION-OF-GENOME-SCALE-METABOLIC-MODEL), a genome-scale metabolic model of Hypericibacter adhaerens. It holds 31 reactions and 6 genes.

- H2O + NAD => 2 H+ + AMP + Nicotinamide ribonucleotide in the cytosol. NAD+ phosphohydrolase (EC 3.6.1.9, 3.6.1.19), encoded by NZ_CP042582_1_4127398_4126841 or NZ_CP042582_1_5857765_5857316.
- ATP + 2'-Deoxy-5-hydroxymethylcytidine-5'-diphosphate <=> ADP + 2'-Deoxy-5-hydroxymethylcytidine-5'-triphosphate in the cytosol. ATP:2'-deoxy-5-hydroxymethylcytidine-5'-diphosphate phosphotransferase (EC 2.7.4.6), encoded by NZ_CP042582_1_3481555_3481136.
- ATP + UDP <=> ADP + UTP in the cytosol. ATP:UDP phosphotransferase (EC 2.7.4.6), encoded by NZ_CP042582_1_3481555_3481136.
- H2O + UTP => PPi + 2 H+ + UMP in the cytosol. Uridine triphosphate pyrophosphohydrolase (EC 3.6.1.9, 3.6.1.19), encoded by NZ_CP042582_1_4127398_4126841 or NZ_CP042582_1_5857765_5857316.
- H2O + FAD => 2 H+ + AMP + FMN in the cytosol. FAD nucleotidohydrolase (EC 3.6.1.9, 3.6.1.19), encoded by NZ_CP042582_1_4127398_4126841 or NZ_CP042582_1_5857765_5857316.
- H2O + UDP-glucose => 2 H+ + UMP + Glucose-1-phosphate in the cytosol. UDP-glucose glucophosphohydrolase (EC 3.6.1.9, 3.6.1.19), encoded by NZ_CP042582_1_4127398_4126841 or NZ_CP042582_1_5857765_5857316.
- ATP + GDP <=> ADP + GTP in the cytosol. ATP:GDP phosphotransferase (EC 2.7.4.6), encoded by NZ_CP042582_1_3481555_3481136.
- ATP + NDP <=> ADP + NTP in the cytosol. ATP:nucleoside-diphosphate phosphotransferase (EC 2.7.4.6), encoded by NZ_CP042582_1_3481555_3481136.
- H2O + GTP => PPi + 2 H+ + GMP in the cytosol. GTP diphosphohydrolase (diphosphate-forming) (EC 3.6.1.9, 3.6.1.19), encoded by NZ_CP042582_1_4127398_4126841 or NZ_CP042582_1_5857765_5857316.
- H+ + ATP + GMP <=> ADP + GDP in the cytosol. ATP:GMP phosphotransferase (EC 2.7.4.8), encoded by NZ_CP042582_1_3494308_3493694.
- H2O + 3-phosphoadenylylsulfate => 2 H+ + Adenosine 3-5-bisphosphate + Sulfate in the cytosol. 3'-phosphoadenylyl-sulfate sulfohydrolase (EC 3.6.1.9, 3.6.1.19), encoded by NZ_CP042582_1_4127398_4126841 or NZ_CP042582_1_5857765_5857316.
- ATP + CDP <=> ADP + CTP in the cytosol. ATP:CDP phosphotransferase (EC 2.7.4.6), encoded by NZ_CP042582_1_3481555_3481136.
- ATP + IDP <=> ADP + ITP in the cytosol. ATP:IDP phosphotransferase (EC 2.7.4.6), encoded by NZ_CP042582_1_3481555_3481136.
- H2O + ITP => PPi + 2 H+ + IMP in the cytosol. Inosine 5'-triphosphate pyrophosphohydrolase (EC 3.6.1.9, 3.6.1.19), encoded by NZ_CP042582_1_4127398_4126841 or NZ_CP042582_1_5857765_5857316.
- Adenylosuccinate <=> AMP + Fumarate in the cytosol. N6-(1,2-dicarboxyethyl)AMP AMP-lyase (fumarate-forming) (EC 4.3.2.2), encoded by NZ_CP042582_1_4032937_4034217 or NZ_CP042582_1_5338721_5337408.
- SAICAR <=> H+ + Fumarate + AICAR in the cytosol. 1-(5'-Phosphoribosyl)-5-amino-4-(N-succinocarboxamide)-imidazole AMP-lyase (EC 4.3.2.2), encoded by NZ_CP042582_1_4032937_4034217 or NZ_CP042582_1_5338721_5337408.
- ATP + dADP <=> ADP + dATP in the cytosol. ATP:dADP phosphotransferase (EC 2.7.4.6), encoded by NZ_CP042582_1_3481555_3481136.
- ATP + dTDP <=> ADP + TTP in the cytosol. ATP:dTDP phosphotransferase (EC 2.7.4.6), encoded by NZ_CP042582_1_3481555_3481136.
- ATP + dCDP <=> ADP + dCTP in the cytosol. ATP:dCDP phosphotransferase (EC 2.7.4.6), encoded by NZ_CP042582_1_3481555_3481136.
- ATP + dUDP <=> ADP + dUTP in the cytosol. ATP:dUDP phosphotransferase (EC 2.7.4.6), encoded by NZ_CP042582_1_3481555_3481136.
- H2O + dUTP => PPi + 2 H+ + dUMP in the cytosol. dUTP nucleotidohydrolase (EC 3.6.1.9, 3.6.1.19), encoded by NZ_CP042582_1_4127398_4126841 or NZ_CP042582_1_5857765_5857316.
- H2O + XTP => PPi + 2 H+ + XMP in the cytosol. XTP pyrophosphohydrolase (EC 3.6.1.9, 3.6.1.19), encoded by NZ_CP042582_1_4127398_4126841 or NZ_CP042582_1_5857765_5857316.
- H2O + Deamido-NAD => 2 H+ + AMP + Nicotinate ribonucleotide in the cytosol. Deamino-NAD+ nucleotidohydrolase (EC 3.6.1.9, 3.6.1.19), encoded by NZ_CP042582_1_4127398_4126841 or NZ_CP042582_1_5857765_5857316.
- H2O + Dephospho-CoA => 2 H+ + AMP + Phosphopantetheine in the cytosol. Dephospho-CoA nucleotidohydrolase (EC 3.6.1.9, 3.6.1.19), encoded by NZ_CP042582_1_4127398_4126841 or NZ_CP042582_1_5857765_5857316.
- ATP + dIDP <=> ADP + dITP in the cytosol. ATP:dIDP phosphotransferase (EC 2.7.4.6), encoded by NZ_CP042582_1_3481555_3481136.
- H2O + dITP => PPi + 2 H+ + dIMP in the cytosol. 2'-Deoxyinosine-5'-triphosphate pyrophosphohydrolase (EC 3.6.1.9, 3.6.1.19), encoded by NZ_CP042582_1_4127398_4126841 or NZ_CP042582_1_5857765_5857316.
- H2O + Dinucleotide => 2 Mononucleotide in the cytosol. Dinucleotide nucleotidohydrolase (EC 3.6.1.9, 3.6.1.19), encoded by NZ_CP042582_1_4127398_4126841 or NZ_CP042582_1_5857765_5857316.
- H2O + 6-Thioinosine-5'-triphosphate => PPi + H+ + 6-Thioinosine 5'-monophosphate in the cytosol. inosine triphosphate pyrophosphatase (EC 3.6.1.9, 3.6.1.19), encoded by NZ_CP042582_1_4127398_4126841 or NZ_CP042582_1_5857765_5857316.
- H2O + dGTP => PPi + 2 H+ + dGMP in the cytosol. 2'-Deoxyguanosine 5'-triphosphate diphosphohydrolase (EC 3.6.1.9, 3.6.1.19), encoded by NZ_CP042582_1_4127398_4126841 or NZ_CP042582_1_5857765_5857316.
- H+ + ATP + dGMP <=> ADP + dGDP in the cytosol. ATP:(d)GMP phosphotransferase (EC 2.7.4.8), encoded by NZ_CP042582_1_3494308_3493694.
- ATP + dGDP <=> ADP + dGTP in the cytosol. ATP:dGDP phosphotransferase (EC 2.7.4.6), encoded by NZ_CP042582_1_3481555_3481136.